AGORA2 Bacteroides stercoris ERR2230094: NAD metabolism
Organism: Bacteroides stercoris ERR2230094
15 reactions and 12 genes.

1. L-aspartate oxidase, EC 1.4.3.16
   L-aspartate + H2O + O2 → Hydrogen peroxide + Ammonium + Oxaloacetate  (cytosol)
   Genes: ERR2230094.contigs.RAST.CDS.1087
   MetaNetX MNXR81763

2. L-aspartate oxidase, EC 1.4.3.16
   L-aspartate + Fumarate → H+ + Iminoaspartate + Succinate  (cytosol)

3. quinolinate synthase, EC 4.1.99.-
   Dihydroxyacetone phosphate + Iminoaspartate → 2 H2O + phosphate + quinolinate(2-)  (cytosol)
   Genes: ERR2230094.contigs.RAST.CDS.1928
   MetaNetX MNXR84092

4. Nicotinate-Nucleotide Diphosphorylase (Carboxylating), EC 2.4.2.19
   2 H+ + 5-Phospho-alpha-D-ribose 1-diphosphate + quinolinate(2-) → CO2 + Nicotinate D-ribonucleotide + Diphosphate  (cytosol)
   Genes: ERR2230094.contigs.RAST.CDS.1662
   Rhea 12736; KEGG R03348; MetaNetX MNXR101980

5. Nicotinate-Nucleotide Adenylyltransferase, EC 2.7.7.1, 2.7.7.18
   ATP + H+ + Nicotinate D-ribonucleotide → Deamino-NAD+ + Diphosphate  (cytosol)
   Genes: ERR2230094.contigs.RAST.CDS.2597
   Rhea 22863; KEGG R03005; MetaNetX MNXR101978

6. NAD synthase (nh3), EC 6.3.1.5, 6.3.5.1
   ATP + Deamino-NAD+ + Ammonium → AMP + H+ + NAD+ + Diphosphate  (cytosol)
   Genes: ERR2230094.contigs.RAST.CDS.1416
   Rhea 21191; KEGG R00189; MetaNetX MNXR101897

7. NAD Synthase (Glutamine-Hydrolysing), EC 6.3.5.1
   ATP + Deamino-NAD+ + L-glutamine + H2O → AMP + L-glutamate + H+ + NAD+ + Diphosphate  (cytosol)
   Genes: ERR2230094.contigs.RAST.CDS.1416
   Rhea 24387; KEGG R00257; MetaNetX MNXR97678

8. Nicotinate-nucleotide dimethylbenzimidazole phosphoribosyltransferase, EC 2.4.2.21
   5,6-Dimethylbenzimidazole + Nicotinate D-ribonucleotide → N1-(5-Phospho-alpha-D-ribosyl)-5,6-dimethylbenzimidazole + H+ + Nicotinate  (cytosol)
   Genes: ERR2230094.contigs.RAST.CDS.57
   MetaNetX MNXR3837

9. NAPRTase, EC 2.4.2.11
   H+ + Nicotinate + 5-Phospho-alpha-D-ribose 1-diphosphate → Nicotinate D-ribonucleotide + Diphosphate  (cytosol)
   MetaNetX MNXR101910

10. Nicotinate D-Ribonucleotide Phosphohydrolase, EC 3.1.3.-, 3.1.3.5
   H2O + Nicotinate D-ribonucleotide → Nicotinate D-ribonucleoside + phosphate  (cytosol)
   Genes: ERR2230094.contigs.RAST.CDS.890 or ERR2230094.contigs.RAST.CDS.891 or ERR2230094.contigs.RAST.CDS.2799
   Rhea 30938; KEGG R03346; MetaNetX MNXR102027

11. nucleotide phosphatase, EC 2.4.2.1
   H+ + Nicotinate + alpha-D-Ribose 1-phosphate ⇌ Nicotinate D-ribonucleoside + phosphate  (cytosol)
   Genes: ERR2230094.contigs.RAST.CDS.2178 or ERR2230094.contigs.RAST.CDS.2572
   MetaNetX MNXR3856

12. L-aspartate oxidase, EC 1.4.3.16
   L-aspartate + O2 → Hydrogen peroxide + H+ + Iminoaspartate  (cytosol)
   Genes: ERR2230094.contigs.RAST.CDS.1087
   MetaNetX MNXR81767

13. NAD Kinase, EC 2.7.1.23
   ATP + NAD+ → ADP + H+ + NADP+  (cytosol)
   Genes: ERR2230094.contigs.RAST.CDS.2906
   Rhea 18632; KEGG R00104; MetaNetX MNXR101882

14. NAD kinase (dTTP), EC 2.7.1.23
   dTTP + NAD+ → dTDP + H+ + NADP+  (cytosol)
   Genes: ERR2230094.contigs.RAST.CDS.2906
   MetaNetX MNXR94325

15. Purine-Nucleoside Phosphorylase, EC 2.4.2.-, 2.4.2.1
   phosphate + N-Ribosylnicotinamide ⇌ H+ + Nicotinamide + alpha-D-Ribose 1-phosphate  (cytosol)
   Genes: ERR2230094.contigs.RAST.CDS.2572 or ERR2230094.contigs.RAST.CDS.2178
   KEGG R02294; MetaNetX MNXR103048